# Cytoskeleton organisation > microfilament network > myosin microfilament-based motor protein activities > class VIII myosin motor protein

Organism: Glycine max
Source: MapMan bin assignment (MapMan store resource 533)

Genes assigned to this bin (8):
- LOC100781736 (myosin-21)
- LOC100782618 (myosin-23)
- LOC100796845 (myosin-7)
- LOC100801124 (myosin-11)
- LOC100801876 (myosin-12)
- LOC100802074 (myosin-2)
- LOC100802614 (myosin-2)
- LOC100819335 (myosin-16)

Identifier: 20.2.4.2
Parent bin: Cytoskeleton organisation > microfilament network > myosin microfilament-based motor protein activities
